Xylose degradation

Organism: Capsicum annuum
Source: Plant Reactome R-CAN-1119451

Inferred computationally, by protein orthology, from the curated rice pathway; names of forms and residue numbers follow that pathway's proteins.

Part of: Carbohydrate metabolism

Steps in order:

1. Xylose isomerase
Equation: D-xylose -> D-xylulose
Takes place in: cytosol
Catalyst: LOC107877490, xylose isomerase activity (EC 5.3.1.5)
Where:
  D-xylose = aldehydo-D-xylose
Next: step 2

2. Xylulokinase
Equation: ATP + D-xylulose -> ADP + D-xylulose 5-phosphate + H+
Takes place in: cytosol
Catalyst: xylulokinase, D-xylulokinase activity (EC 2.7.1.17)
Where:
  xylulokinase = any of Homologues of FGGY family of carbohydrate kinases (LOC_OS07G44660), Homologues of phosphotransferase (LOC_Os12g43664)
  Homologues of FGGY family of carbohydrate kinases (LOC_OS07G44660) = any of T459_12872, LOC107867312
  Homologues of phosphotransferase (LOC_Os12g43664) = any of T459_12872, LOC107867312

Members (3): LOC107867312, LOC107877490, T459_12872